Organism: Capsella rubella
Source: PlantRegMap
Method: promoter motif matches that lie in conserved elements or pass the FunTFBS conservation filter

Targets with a functional binding site (FunTFBS) (9):
Carubv10002885m.g Carubv10005917m.g Carubv10007208m.g Carubv10011785m.g Carubv10014977m.g Carubv10016251m.g Carubv10016862m.g Carubv10017603m.g Carubv10017894m.g

Targets with a motif in a conserved element (110):
Carubv10002850m.g Carubv10013223m.g Carubv10020675m.g Carubv10024206m.g Carubv10015823m.g Carubv10003963m.g Carubv10004706m.g Carubv10019465m.g Carubv10025289m.g Carubv10016295m.g Carubv10015763m.g Carubv10026172m.g Carubv10022799m.g Carubv10016510m.g Carubv10023844m.g Carubv10004943m.g Carubv10010677m.g Carubv10023762m.g Carubv10022126m.g Carubv10027882m.g Carubv10002480m.g Carubv10009005m.g Carubv10007129m.g Carubv10025862m.g Carubv10002353m.g
Carubv10011072m.g Carubv10018503m.g Carubv10012816m.g Carubv10011343m.g Carubv10001510m.g Carubv10012126m.g Carubv10020101m.g Carubv10003696m.g Carubv10028208m.g Carubv10024246m.g Carubv10011110m.g Carubv10025130m.g Carubv10024793m.g Carubv10012075m.g Carubv10016314m.g Carubv10011396m.g Carubv10011821m.g Carubv10003342m.g Carubv10016632m.g Carubv10009625m.g Carubv10019792m.g Carubv10011102m.g Carubv10007387m.g Carubv10002578m.g Carubv10009615m.g
Carubv10015738m.g Carubv10014601m.g Carubv10017332m.g Carubv10009408m.g Carubv10020612m.g Carubv10012115m.g Carubv10025591m.g Carubv10011873m.g Carubv10022088m.g Carubv10022115m.g Carubv10003931m.g Carubv10022732m.g Carubv10017362m.g Carubv10007121m.g Carubv10022926m.g Carubv10018349m.g Carubv10001163m.g Carubv10026715m.g Carubv10027631m.g Carubv10021044m.g Carubv10018681m.g Carubv10026162m.g Carubv10012234m.g Carubv10021295m.g Carubv10006476m.g
Carubv10016924m.g Carubv10008688m.g Carubv10001728m.g Carubv10019405m.g Carubv10018977m.g Carubv10016472m.g Carubv10028326m.g Carubv10024312m.g Carubv10028406m.g Carubv10012688m.g Carubv10000120m.g Carubv10017176m.g Carubv10013252m.g Carubv10010854m.g Carubv10010029m.g Carubv10024934m.g Carubv10016858m.g Carubv10007691m.g Carubv10014025m.g Carubv10003580m.g Carubv10021395m.g Carubv10008689m.g Carubv10022049m.g Carubv10008769m.g Carubv10028018m.g
Carubv10002629m.g Carubv10028617m.g Carubv10026224m.g Carubv10014514m.g Carubv10007378m.g Carubv10023919m.g Carubv10016185m.g Carubv10000071m.g Carubv10005992m.g Carubv10023075m.g

Regulon: Carubv10017603m.g targets
